Nitrogen metabolism in Uncinocarpus reesii (strain UAMH 1704)
Subsystem of Path2Models BMID000000141823, a genome-scale metabolic model of Uncinocarpus reesii (strain UAMH 1704). It holds 14 reactions and 12 genes.
The model assigns no subsystems; reactions are grouped by the KEGG pathway of their KEGG reaction, so a group may be only a fragment of its pathway. Arrows are two-way because the pipeline did not curate directions.

reaction | equation | compartment | EC | gene rule | PMID
L-Glutamate:ammonia ligase (ADP-forming) | H(+) + L-glutamine zwitterion + ADP + phosphate ⇌ NH4(+) + ATP + L-glutamate | intracellular | 6.3.1.2 | UREG_05173 or UREG_05961 | -
L-Glutamate:NADP+ oxidoreductase (transaminating) | H(+) + 2-oxoglutarate + L-glutamine zwitterion + NADPH ⇌ NADP(+) + 2 L-glutamate | intracellular | 1.4.1.13 | UREG_03225 or UREG_00930 or UREG_06801 | -
L-glutamate:NAD+ oxidoreductase (transaminating) | H(+) + NADH(2-) + 2-oxoglutarate + L-glutamine zwitterion ⇌ NAD(+) + 2 L-glutamate | intracellular | 1.4.1.14 | UREG_03225 or UREG_00930 or UREG_06801 | -
L-glutamate:NAD+ oxidoreductase (deaminating) | H2O + NAD(+) + L-glutamate ⇌ H(+) + NADH(2-) + NH4(+) + 2-oxoglutarate | intracellular | 1.4.1.2, 1.4.1.3, 1.4.1.4 | UREG_00930 or UREG_06801 or UREG_03225 | -
L-Glutamate:NADP+ oxidoreductase (deaminating) | H2O + NADP(+) + L-glutamate ⇌ H(+) + NH4(+) + 2-oxoglutarate + NADPH | intracellular | 1.4.1.13, 1.4.1.2, 1.4.1.3, 1.4.1.4 | UREG_06801 or UREG_00930 or UREG_03225 | -
Formamide amidohydrolase | formamide + H2O ⇌ NH4(+) + formate | intracellular | 3.5.1.49 | UREG_06161 | -
Nitrile aminohydrolase | 2 H2O + a nitrile ⇌ NH4(+) + fatty acid anion | intracellular | 3.5.5.1, 3.5.5.2, 3.5.5.5, 3.5.5.7 | UREG_03497 | -
R09809 | H2O + dinitrogen oxide ⇌ NH4(+) + nitric oxide | intracellular | 1.7.1.14 | UREG_06342 | -
nitrous-oxide:NAD+ oxidoreductase | H2O + dinitrogen oxide + NAD(+) ⇌ H(+) + NADH(2-) + 2 nitric oxide | intracellular | 1.7.1.14, 1.7.2.5, 1.7.99.7 | UREG_06342 | -
nitrous-oxide:NADP+ oxidoreductase | H2O + NADP(+) + dinitrogen oxide ⇌ H(+) + 2 nitric oxide + NADPH | intracellular | 1.7.1.14, 1.7.2.5 | UREG_06342 | -
R09808 | dinitrogen oxide + dinitrogen ⇌ hydrogen azide + nitric oxide | intracellular | 1.7.1.14 | UREG_06342 | -
ethylnitronate:oxygen 2-oxidoreductase (nitrite-forming) | H(+) + nitrite + H2O + flavin mononucleotide + acetaldehyde ⇌ FMNH2 + nitroethane + dioxygen | intracellular | 1.13.12.16 | UREG_07794 | -
carbonate hydro-lyase (carbon-dioxide-forming) | H(+) + bicarbonate ⇌ CO(2) + H2O | intracellular | 1.6.5.4, 4.2.1.1 | UREG_02606 or UREG_05290 | -
Cyanate C-N-lyase | H(+) + CO(2) + carbamate ⇌ H(+) + isocyanic acid + bicarbonate | intracellular | 4.2.1.104 | UREG_04839 | -

Genes: UREG_03225, UREG_00930, UREG_06801, UREG_05173, UREG_05961, UREG_06161, UREG_07794, UREG_03497, UREG_02606, UREG_05290, UREG_04839, UREG_06342